Tetrahydrofolate interconversion in Desulfomicrobium baculatum DSM 4028

Class: One-carbon metabolism. Proteins placed by automatic annotation (unreviewed entries).

Member: glycine hydroxymethyltransferase (EC 2.1.2.1). Genes: glyA (Dbac_0064, C7LSI0)
  (6R)-5,10-methylene-5,6,7,8-tetrahydrofolate + glycine + H2O = (6S)-5,6,7,8-tetrahydrofolate + L-serine [RHEA:15481]
Member: methylenetetrahydrofolate reductase (NADH) (EC 1.5.1.54); methylenetetrahydrofolate reductase [NAD(P)H] (EC 1.5.1.20). Genes: Dbac_1758 (C7LW31)
  (6S)-5-methyl-5,6,7,8-tetrahydrofolate + NAD(+) = (6R)-5,10-methylene-5,6,7,8-tetrahydrofolate + NADH + H(+) [RHEA:19821]
Member: formate--tetrahydrofolate ligase (EC 6.3.4.3). Genes: fhs (Dbac_3185, C7LXM4)
  (6S)-5,6,7,8-tetrahydrofolate + formate + ATP = (6R)-10-formyltetrahydrofolate + ADP + phosphate [RHEA:20221]
Member: methylenetetrahydrofolate dehydrogenase (NADP(+)) (EC 1.5.1.5); methenyltetrahydrofolate cyclohydrolase (EC 3.5.4.9). Genes: folD (Dbac_3223, C7LXR2)
  (6R)-5,10-methylene-5,6,7,8-tetrahydrofolate + NADP(+) = (6R)-5,10-methenyltetrahydrofolate + NADPH [RHEA:22812]
  (6R)-5,10-methenyltetrahydrofolate + H2O = (6R)-10-formyltetrahydrofolate + H(+) [RHEA:23700]
Other members. Genes: Dbac_0626 (C7LX76)
